Organism: Hallella mizrahii. Proteins placed by automatic annotation (unreviewed entries).

Sub-pathway: L-leucine from 3-methyl-2-oxobutanoate
Step 1 of 4: 2-isopropylmalate synthase (EC 2.3.3.13). Genes: leuA (FYJ73_05085, A0A7K0KF03)
  3-methyl-2-oxobutanoate + acetyl-CoA + H2O = (2S)-2-isopropylmalate + CoA + H(+) [RHEA:21524]
Step 2 of 4: 3-isopropylmalate dehydratase (EC 4.2.1.33). Genes: leuD (FYJ73_05075, A0A7K0KDP6), leuC (FYJ73_05080, A0A7K0KDS5)
  (2R,3S)-3-isopropylmalate = (2S)-2-isopropylmalate [RHEA:32287]
Step 3 of 4: 3-isopropylmalate dehydrogenase (EC 1.1.1.85). Genes: leuB (FYJ73_05065, A0A7K0KDN5)
  (2R,3S)-3-isopropylmalate + NAD(+) = 4-methyl-2-oxopentanoate + CO2 + NADH [RHEA:32271]
Step 4 of 4: branched-chain-amino-acid transaminase (EC 2.6.1.42). Genes: FYJ73_00145 (A0A7K0KCG9)
  L-leucine + 2-oxoglutarate = 4-methyl-2-oxopentanoate + L-glutamate [RHEA:18321]
  L-valine + 2-oxoglutarate = 3-methyl-2-oxobutanoate + L-glutamate [RHEA:24813]
  L-isoleucine + 2-oxoglutarate = (S)-3-methyl-2-oxopentanoate + L-glutamate [RHEA:24801]

Pathway: L-leucine biosynthesis (amino-acid biosynthesis) in Hallella mizrahii.
